CTLA4
Organism: Canis lupus familiaris
Protein name: Cytotoxic T-lymphocyte protein 4

Receptors in cell-cell communication lists:
CD80: listed by ConnectomeDB2025; inferred from the human pair; PMID 17953528
CD86: listed by ConnectomeDB2025; inferred from the human pair; PMID 35999394